KBase model GCF_000069025.1: Pantothenate and CoA biosynthesis
Organism: Halobacterium salinarum R1
9 reactions and 7 genes.
The model file names no subsystems; reactions are grouped by the subsystem or pathway that their identifiers have in BiGG, VMH, KEGG or MetaCyc, so a group may be only a fragment of its pathway.

1. ATP:pantothenate 4'-phosphotransferase, EC 2.7.1.33
   ATP + PAN <=> ADP + H+ + 4-phosphopantothenate  (cytosol)
   Genes: OE_RS01010

2. (R)-4'-Phosphopantothenate:L-cysteine ligase, EC 6.3.2.5
   CTP + L-Cysteine + 4-phosphopantothenate => PPi + CMP + 2 H+ + (R)-4'-Phosphopantothenoyl-L-cysteine  (cytosol)
   Genes: coaBC

3. N-[(R)-4'-Phosphopantothenoyl]-L-cysteine carboxy-lyase, EC 4.1.1.36
   H+ + (R)-4'-Phosphopantothenoyl-L-cysteine => CO2 + Phosphopantetheine  (cytosol)
   Genes: coaBC

4. ATP:pantetheine-4'-phosphate adenylyltransferase, EC 2.7.7.3
   ATP + Phosphopantetheine <=> PPi + Dephospho-CoA  (cytosol)
   Genes: OE_RS05435

5. ATP:dephospho-CoA 3'-phosphotransferase, EC 2.7.1.24
   ATP + Dephospho-CoA => ADP + CoA + H+  (cytosol)
   Genes: OE_RS09565 and OE_RS09570

6. (R)-4'-Phosphopantothenate:L-cysteine ligase, EC 6.3.2.5, 6.3.2.51
   ATP + L-Cysteine + 4-phosphopantothenate => PPi + AMP + 2 H+ + (R)-4'-Phosphopantothenoyl-L-cysteine  (cytosol)
   Genes: coaBC

7. (R)-Pantoate:NADP+ 2-oxidoreductase, EC 1.1.1.169
   NADP + Pantoate <=> NADPH + H+ + 2-Dehydropantoate  (cytosol)
   Genes: OE_RS02845

8. 5,10-Methylenetetrahydrofolate:3-methyl-2-oxobutanoate hydroxymethyltransferase, EC 2.1.2.11
   H2O + 3-Methyl-2-oxobutanoate + 5-10-Methylenetetrahydrofolate <=> Tetrahydrofolate + 2-Dehydropantoate  (cytosol)
   Genes: panB

9. CoA:apo-[acyl-carrier-protein] pantetheinephosphotransferase, EC 2.7.8.-, 2.7.8.7
   CoA + apo-ACP => Adenosine 3-5-bisphosphate + ACP  (cytosol)

Genes: coaBC, OE_RS09565, OE_RS09570, OE_RS05435, OE_RS01010, OE_RS02845, panB